A KEGG organism pathway
Organism: Streptomyces boninensis TBRC7755
Genes are placed on KEGG's reference pathway by orthology. The organism may not use every step.
Only part of this genome's gene assignments is listed here.

Reactions:
  trans-3-Chloro-2-propene-1-ol => trans-3-Chloroallyl aldehyde. trans-3-Chloro-2-propene-1-ol + NAD+ <=> trans-3-Chloroallyl aldehyde + NADH + H+ (R05233, EC 1.1.1.1). Catalysed by acetaldehyde dehydrogenase / alcohol dehydrogenase: adhE (ACNNMR_40745).
  cis-3-Chloro-2-propene-1-ol => cis-3-Chloroallyl aldehyde. cis-3-Chloro-2-propene-1-ol + NAD+ <=> cis-3-Chloroallyl aldehyde + NADH + H+ (R05234, EC 1.1.1.1). Catalysed by acetaldehyde dehydrogenase / alcohol dehydrogenase: adhE.

Name of this pathway: Chloroalkane and chloroalkene degradation - Streptomyces boninensis TBRC7755
KEGG pathway sbon00625
Class: Metabolism > Xenobiotics biodegradation and metabolism
